Organism: Homo sapiens

Predicted complexes listed under this subunit:
1. CKMT2, RAB33A, DCXR, [this subunit] [hu.MAP]

Subunit: SPHK1